# Methane metabolism - Sulfitobacter dubius
KEGG pathway sdub00680
Organism: Sulfitobacter dubius (Prokaryotes > Bacteria > Alphaproteobacteria > Sulfitobacter)
Projected from a reference pathway through KEGG orthologs, so not all of it need apply to this organism.
Only part of this genome's gene assignments is listed here.
Class: Metabolism > Energy metabolism

Serine biosynthesis, glycerate-3P => serine (module M00020, partly present)
Step 1: 3-Phospho-D-glycerate => 3-Phosphonooxypyruvate. Reaction R01513.
Step 2: 3-Phosphonooxypyruvate => O-Phospho-L-serine. O-Phospho-L-serine + 2-Oxoglutarate <=> 3-Phosphonooxypyruvate + L-Glutamate (R04173, EC 2.6.1.52). Catalysed by phosphoserine aminotransferase: R1T39_10350.
Step 3: O-Phospho-L-serine => L-Serine. O-Phospho-L-serine + H2O <=> L-Serine + Orthophosphate (R00582, EC 3.1.3.3). Catalysed by phosphoserine phosphatase: serB (R1T39_10345).

Further reactions
  Glycine => L-Serine. 5,10-Methylenetetrahydrofolate + Glycine + H2O <=> Tetrahydrofolate + L-Serine (R00945, EC 2.1.2.1). Catalysed by glycine hydroxymethyltransferase: glyA (R1T39_07670).
  2-Phospho-D-glycerate <=> Phosphoenolpyruvate. 2-Phospho-D-glycerate <=> Phosphoenolpyruvate + H2O (R00658, EC 4.2.1.11). Catalysed by enolase 1/2/3: eno (R1T39_02605).
  Oxaloacetate => (S)-Malate. (S)-Malate + NAD+ <=> Oxaloacetate + NADH + H+ (R00342, EC 1.1.1.37). Catalysed by malate dehydrogenase: mdh (R1T39_14820).
  L-Malyl-CoA => Glyoxylate. L-Malyl-CoA <=> Acetyl-CoA + Glyoxylate (R00473, EC 4.1.3.24). Catalysed by malyl-CoA/(S)-citramalyl-CoA lyase: R1T39_09450.
  Acetate <=> Acetyl-CoA. ATP + Acetate + CoA <=> AMP + Diphosphate + Acetyl-CoA (R00235, EC 6.2.1.1). Catalysed by acetyl-CoA synthetase: acs (R1T39_00690), R1T39_05425.
  (2R)-3-Sulfolactate => 3-Sulfopyruvate. (2R)-3-Sulfolactate + NAD+ <=> 3-Sulfopyruvate + NADH + H+ (R07136, EC 1.1.1.37). Catalysed by malate dehydrogenase: mdh.
  Trimethylamine => 2-(Methylthio)ethanesulfonate. Trimethylamine + Coenzyme M <=> 2-(Methylthio)ethanesulfonate + Dimethylamine (R09124, EC 2.1.1.250). Catalysed by trimethylamine---corrinoid protein Co-methyltransferase: R1T39_03975.
  Glycerone phosphate <=> D-Fructose 1,6-bisphosphate. D-Fructose 1,6-bisphosphate <=> Glycerone phosphate + D-Glyceraldehyde 3-phosphate (R01068, EC 4.1.2.13). Catalysed by fructose-bisphosphate aldolase, class I: R1T39_02900.
  D-Fructose 1,6-bisphosphate => D-Fructose 6-phosphate. D-Fructose 1,6-bisphosphate + H2O <=> D-Fructose 6-phosphate + Orthophosphate (R00762, EC 3.1.3.11). Catalysed by fructose-1,6-bisphosphatase II / sedoheptulose-1,7-bisphosphatase: glpX (R1T39_06085).
  L-Serine => 5,10-Methylenetetrahydromethanopterin. L-Serine + 5,6,7,8-Tetrahydromethanopterin <=> 5,10-Methylenetetrahydromethanopterin + Glycine + H2O (R09099, EC 2.1.2.1). Catalysed by glycine hydroxymethyltransferase: glyA.
  2-Phospho-D-glycerate <=> 3-Phospho-D-glycerate (R01518, EC 5.4.2.12). Catalysed by 2,3-bisphosphoglycerate-independent phosphoglycerate mutase: gpmI (R1T39_09850).
  Formate => CO2. Formate + NAD+ <=> H+ + CO2 + NADH (R00519, EC 1.17.1.9). Catalysed by formate dehydrogenase iron-sulfur subunit: fdh3B (R1T39_15960); formate dehydrogenase subunit gamma: R1T39_15965.
  S-(Hydroxymethyl)glutathione => S-Formylglutathione. S-(Hydroxymethyl)glutathione + NAD+ <=> S-Formylglutathione + NADH + H+ (R06983, EC 1.1.1.284). Catalysed by S-(hydroxymethyl)glutathione dehydrogenase / alcohol dehydrogenase: R1T39_00125.
  S-Formylglutathione => Formate. S-Formylglutathione + H2O <=> Formate + Glutathione (R00527, EC 3.1.2.12). Catalysed by S-formylglutathione hydrolase: fghA (R1T39_12075).
